AGORA2 Lactobacillus taiwanensis DSM 21401: Aminosugar metabolism
Organism: Lactobacillus taiwanensis DSM 21401
12 reactions and 11 genes.
Reactions are grouped by the subsystem they have in other AGORA2 strains.

1. UDP-N-Acetylglucosamine Diphosphorylase (UAGDP), EC 2.7.7.23
   N-Acetyl-D-glucosamine 1-phosphate + H+ + UTP -> Diphosphate + UDP-N-acetyl-alpha-D-glucosamine(2-)  (cytoplasm)
   Genes: FD18_RS00690 and FD18_RS00690

2. UDP-N-acetylglucosamine 2-epimerase (UAG2E), EC 5.1.3.14
   UDP-N-acetyl-alpha-D-glucosamine(2-) <-> UDP-N-acetyl-D-mannosamine  (cytoplasm)
   Genes: FD18_RS05270

3. beta-1,4-N-acetylmannosaminyltransferase (UACMAMAT), EC 2.4.1.187
   UDP-N-acetyl-D-mannosamine + Undecaprenyl diphospho N-acetyl-glucosamine <-> N-Acetyl-beta-D-mannosaminyl-1,4-N-acetyl-D- glucosaminyldiphosphoundecaprenol + H+ + UDP  (cytoplasm)
   Genes: FD18_RS04150

4. UDP-N-acetyl-D-glucosamine 2-epimerase (Hydrolysis) (UAG2EMA), EC 3.2.1.183, 5.1.3.14, 5.1.3.7
   H2O + UDP-N-acetyl-alpha-D-glucosamine(2-) <-> N-acetyl-D-mannosamine + H+ + UDP  (cytoplasm)
   Genes: FD18_RS05270

5. N-Acetyl-D-Mannosamine Kinase (AMANK), EC 2.7.1.60
   N-acetyl-D-mannosamine + ATP -> N-acetyl-D-mannosamine 6-phosphate(2-) + ADP + H+  (cytoplasm)
   Genes: FD18_RS00760

6. N-acetylmannosamine 6-phosphate epimerase (AMANAPEr), EC 5.1.3.9
   N-acetyl-D-mannosamine 6-phosphate(2-) <-> N-acetyl-D-glucosamine 6-phosphate(2-)  (cytoplasm)
   Genes: FD18_RS03285

7. N-Acetylglucosamine-6-Phosphate Deacetylase (AGDC), EC 3.5.1.25
   N-acetyl-D-glucosamine 6-phosphate(2-) + H2O -> Acetate + D-Glucosamine 6-phosphate  (cytoplasm)
   Genes: FD18_RS01215

8. Glucosamine-6-Phosphate Deaminase (G6PDA), EC 3.5.99.6
   D-Glucosamine 6-phosphate + H2O -> D-Fructose 6-phosphate + Ammonium  (cytoplasm)
   Genes: FD18_RS01635

9. Glutamine-Fructose-6-Phosphate Transaminase (GF6PTA), EC 2.6.1.16
   D-Fructose 6-phosphate + L-glutamine -> D-Glucosamine 6-phosphate + L-glutamate  (cytoplasm)
   Genes: FD18_RS05180

10. UDP-N-Acetylglucosamine 4-Epimerase (UAG4E), EC 5.1.3.7
   UDP-N-acetyl-alpha-D-glucosamine(2-) <-> UDP-N-acetyl-D-galactosamine(2-)  (cytoplasm)
   Genes: FD18_RS04035

11. UDP-N-acetylglucosamine 1-carboxyvinyltransferase (EC 2.5.1.7) (UAGCVT_r)
   Phosphoenolpyruvate + UDP-N-acetyl-alpha-D-glucosamine(2-) <-> phosphate + UDP-N-acetyl-3-O-(1-carboxyvinyl)-D-glucosamine  (cytoplasm)
   Genes: FD18_RS00610

12. UDPgalactopyranose mutase (UDPGALM), EC 5.4.99.9
   UDP-D-galactose(2-) -> UDP-D-galacto-1,4-furanose  (cytoplasm)
   Genes: FD18_RS07855

Genes: FD18_RS01215, FD18_RS03285, FD18_RS00760, FD18_RS01635, FD18_RS05180, FD18_RS04150, FD18_RS05270, FD18_RS04035, FD18_RS00610, FD18_RS00690, FD18_RS07855